AMP biosynthesis via salvage pathway in Aspergillus homomorphus CBS 101889

Class: Purine metabolism. Proteins placed by automatic annotation (unreviewed entries).

Sub-pathway: AMP from adenine
Step 1 of 1: adenine phosphoribosyltransferase (EC 2.4.2.7). Genes: BO97DRAFT_397722 (A0A395HME1)
  AMP + diphosphate = 5-phospho-alpha-D-ribose 1-diphosphate + adenine [RHEA:16609]

Sub-pathway: AMP from adenosine
Step 1 of 1: adenosine kinase (EC 2.7.1.20). Genes: BO97DRAFT_444939 (A0A395HRE1)
  adenosine + ATP = AMP + ADP + H(+) [RHEA:20824]
